Protein homeostasis > ubiquitin-proteasome system > ubiquitin-fold protein conjugation > SUMO conjugation (sumoylation) > SUMO activating E1 heterodimer > large component SAE2
Zea mays, MapMan bin assignment (PLAZA 5.0)

Identifier: 19.2.2.2.2.2
Parent bin: Protein homeostasis > ubiquitin-proteasome system > ubiquitin-fold protein conjugation > SUMO conjugation (sumoylation) > SUMO activating E1 heterodimer

Genes assigned to this bin (2):
- LOC100278764 (uncharacterized LOC100278764)
- LOC103647788 (SUMO-activating enzyme subunit 2)
